A KEGG organism pathway
Organism: Aspergillus nidulans (Eukaryotes > Fungi > Ascomycetes > Eurotiomycetes)
Projected from a reference pathway through KEGG orthologs, so not all of it need apply to this organism.

Reaction sequence 1:
1) Sulfate <=> Adenylyl sulfate. ATP + Sulfate <=> Diphosphate + Adenylyl sulfate (R00529, EC 2.7.7.4). Catalysed by sulfate adenylyltransferase: ANIA_04769.
2) Adenylyl sulfate => 3'-Phosphoadenylyl sulfate. ATP + Adenylyl sulfate <=> ADP + 3'-Phosphoadenylyl sulfate (R00509, EC 2.7.1.25). Catalysed by adenylylsulfate kinase: ANIA_01194.
3) 3'-Phosphoadenylyl sulfate => Sulfite. Thioredoxin + 3'-Phosphoadenylyl sulfate <=> Thioredoxin disulfide + Sulfite + Adenosine 3',5'-bisphosphate (R02021, EC 1.8.4.8). Catalysed by phosphoadenosine phosphosulfate reductase: ANIA_04770.
4) Sulfite <=> Hydrogen sulfide. Hydrogen sulfide + 3 NADP+ + 3 H2O <=> Sulfite + 3 NADPH + 3 H+ (R00858, EC 1.8.1.2). Catalysed by sulfite reductase (NADPH) flavoprotein alpha-component: ANIA_01752; sulfite reductase (NADPH) hemoprotein beta-component: ANIA_07600.

Further reactions:
* O-Acetyl-L-serine + Hydrogen sulfide => L-Cysteine. O-Acetyl-L-serine + Hydrogen sulfide <=> L-Cysteine + Acetate (R00897, EC 2.5.1.47). Catalysed by cysteine synthase: ANIA_08057, ANIA_01513; O-acetylhomoserine/O-acetylserine sulfhydrylase: ANIA_08277.
* Sulfate <=> Adenylyl sulfate. ADP + Sulfate <=> Orthophosphate + Adenylyl sulfate (R00530, EC 2.7.7.5). Catalysed by sulfate adenylyltransferase (ADP) / ATP adenylyltransferase: ANIA_01498.
* 3'-Phosphoadenylyl sulfate => Adenylyl sulfate. 3'-Phosphoadenylyl sulfate + H2O <=> Adenylyl sulfate + Orthophosphate (R00508, EC 3.1.3.7). Catalysed by 3'(2'), 5'-bisphosphate nucleotidase: ANIA_07034, ANIA_01769.
* Sulfite => Sulfate. Sulfite + Oxygen + H2O <=> Sulfate + Hydrogen peroxide (R00533, EC 1.8.3.1). Catalysed by sulfite oxidase: ANIA_08058.
* O-Succinyl-L-homoserine + Hydrogen sulfide => Succinate + L-Homocysteine. O-Succinyl-L-homoserine + Hydrogen sulfide <=> L-Homocysteine + Succinate (R01288, EC 2.5.1.48). Catalysed by cystathionine gamma-synthase: ANIA_03456.
* Hydrogen sulfide => S-Sulfanylglutathione. Hydrogen sulfide + Glutathione + Quinone <=> S-Sulfanylglutathione + Hydroquinone (R11929, EC 1.8.5.8). Catalysed by eukaryotic sulfide quinone oxidoreductase: ANIA_08346, ANIA_01825.
* Thiosulfate => Sulfite. Thiosulfate + Cyanide ion <=> Sulfite + Thiocyanate (R01931, EC 2.8.1.1). Catalysed by thiosulfate/3-mercaptopyruvate sulfurtransferase: ANIA_10395.
* L-Homoserine => O-Succinyl-L-homoserine. Succinyl-CoA + L-Homoserine <=> CoA + O-Succinyl-L-homoserine (R01777, EC 2.3.1.46). Catalysed by homoserine O-acetyltransferase/O-succinyltransferase: ANIA_02229.

This pathway is Sulfur metabolism - Aspergillus nidulans.
KEGG pathway ani00920
Class: Metabolism > Energy metabolism

Modules complete in this genome:
* Assimilatory sulfate reduction, sulfate => H2S (M00176)
